Coenzyme F0 biosynthesis in Nocardia ignorata

Class: Cofactor biosynthesis. Proteins placed by automatic annotation (unreviewed entries).

Member: 5-amino-6-(D-ribitylamino)uracil--L-tyrosine 4-hydroxyphenyl transferase (EC 2.5.1.147); 7,8-didemethyl-8-hydroxy-5-deazariboflavin synthase (EC 4.3.1.32). Genes: DFR75_1011468 (A0A4R6PU31)
  5-amino-6-(D-ribitylamino)uracil + L-tyrosine + S-adenosyl-L-methionine = 5-amino-5-(4-hydroxybenzyl)-6-(D-ribitylimino)-5,6-dihydrouracil + 2-iminoacetate + 5'-deoxyadenosine + L-methionine + H(+) [RHEA:55200]
  5-amino-5-(4-hydroxybenzyl)-6-(D-ribitylimino)-5,6-dihydrouracil + S-adenosyl-L-methionine = 7,8-didemethyl-8-hydroxy-5-deazariboflavin + 5'-deoxyadenosine + L-methionine + NH4(+) + H(+) [RHEA:55204]
